RNA polymerase - Anaerotruncus colihominis
KEGG pathway acol03020
Organism: Anaerotruncus colihominis (Prokaryotes > Bacteria > Clostridia > Anaerotruncus)
Projected from a reference pathway through KEGG orthologs, so not all of it need apply to this organism.
Class: Genetic Information Processing > Transcription

Genes
  rpoB (K5I23_11570): DNA-directed RNA polymerase subunit beta [K03043; EC 2.7.7.6]
  rpoC (K5I23_11575): DNA-directed RNA polymerase subunit beta' [K03046; EC 2.7.7.6]
  K5I23_07960: DNA-directed RNA polymerase subunit alpha [K03040; EC 2.7.7.6]
  rpoZ (K5I23_09695): DNA-directed RNA polymerase subunit omega [K03060; EC 2.7.7.6]
